Pathway: Lipoic acid metabolism - Pteropus vampyrus (large flying fox)
KEGG pathway pvp00785
Organism: Pteropus vampyrus (large flying fox) (Eukaryotes > Animals > Mammals > Chiroptera)
Projected from a reference pathway through KEGG orthologs, so not all of it need apply to this organism.
Class: Metabolism > Metabolism of cofactors and vitamins

[Pyruvate oxidation, pyruvate => acetyl-CoA (module M00307, complete in this genome)]
(1) Pyruvate + Thiamin diphosphate => 2-(alpha-Hydroxyethyl)thiamine diphosphate. Pyruvate + Thiamin diphosphate <=> 2-(alpha-Hydroxyethyl)thiamine diphosphate + CO2 (R00014, EC 1.2.4.1). Catalysed by pyruvate dehydrogenase E1 component subunit alpha: PDHA2 (105289542), PDHA1 (105294027); pyruvate dehydrogenase E1 component subunit beta: PDHB (105299839).
(2) 2-(alpha-Hydroxyethyl)thiamine diphosphate + Enzyme N6-(lipoyl)lysine <=> [Dihydrolipoyllysine-residue acetyltransferase] S-acetyldihydrolipoyllysine + Thiamin diphosphate (R03270, EC 1.2.4.1). Catalysed by pyruvate dehydrogenase E1 component subunit alpha: PDHA2, PDHA1; pyruvate dehydrogenase E1 component subunit beta: PDHB.
(3) [Dihydrolipoyllysine-residue acetyltransferase] S-acetyldihydrolipoyllysine => Acetyl-CoA + Enzyme N6-(dihydrolipoyl)lysine. Acetyl-CoA + Enzyme N6-(dihydrolipoyl)lysine <=> CoA + [Dihydrolipoyllysine-residue acetyltransferase] S-acetyldihydrolipoyllysine (R02569, EC 2.3.1.12). Catalysed by pyruvate dehydrogenase E2 component (dihydrolipoyllysine-residue acetyltransferase): DLAT (105295637).
  Alternative to steps 1-3: Pyruvate => Acetyl-CoA. Pyruvate + CoA + NAD+ <=> Acetyl-CoA + CO2 + NADH + H+ (R00209, EC 1.2.1.104). Catalysed by pyruvate dehydrogenase E1 component subunit alpha: PDHA2, PDHA1; pyruvate dehydrogenase E1 component subunit beta: PDHB; dihydrolipoyl dehydrogenase: DLD (105300320); pyruvate dehydrogenase E2 component (dihydrolipoyllysine-residue acetyltransferase): DLAT.
(4) Enzyme N6-(dihydrolipoyl)lysine <=> Enzyme N6-(lipoyl)lysine. Enzyme N6-(dihydrolipoyl)lysine + NAD+ <=> Enzyme N6-(lipoyl)lysine + NADH + H+ (R07618, EC 1.8.1.4). Catalysed by dihydrolipoyl dehydrogenase: DLD.

[Glycine cleavage system (module M00621, complete in this genome)]
(1) Glycine + Lipoylprotein <=> [Protein]-S8-aminomethyldihydrolipoyllysine + CO2 (R03425, EC 1.4.4.2). Catalysed by glycine cleavage system P protein (glycine dehydrogenase): GLDC (105297214).
(2) [Protein]-S8-aminomethyldihydrolipoyllysine + Tetrahydrofolate <=> Dihydrolipoylprotein + 5,10-Methylenetetrahydrofolate + Ammonia (R04125, EC 2.1.2.10). Catalysed by glycine cleavage system T protein (aminomethyltransferase): AMT (105302387).
(3) Dihydrolipoylprotein <=> Lipoylprotein. Dihydrolipoylprotein + NAD+ <=> Lipoylprotein + NADH + H+ (R03815, EC 1.8.1.4). Catalysed by dihydrolipoyl dehydrogenase: DLD.
(4) From the substrate of step 2: Glycine + Tetrahydrofolate => Ammonia + 5,10-Methylenetetrahydrofolate. Glycine + Tetrahydrofolate + NAD+ <=> 5,10-Methylenetetrahydrofolate + Ammonia + CO2 + NADH + H+ (R01221, EC 1.4.1.27). Catalysed by glycine cleavage system P protein (glycine dehydrogenase): GLDC; dihydrolipoyl dehydrogenase: DLD; glycine cleavage system T protein (aminomethyltransferase): AMT; glycine cleavage system H protein: GCSH (105289836).

[Lipoic acid biosynthesis, animals and bacteria, octanoyl-ACP => dihydrolipoyl-H => dihydrolipoyl-E2 (module M00883, complete in this genome)]
(1) Octanoyl-[acp] => [Glycine cleavage system H]-N6-octanoyl-L-lysine. Octanoyl-[acp] + Glycine cleavage system H <=> [Glycine cleavage system H]-N6-octanoyl-L-lysine + Acyl-carrier protein (R12428, EC 2.3.1.181). Catalysed by lipoyl(octanoyl) transferase 2: LIPT2 (105303631).
(2) [Glycine cleavage system H]-N6-octanoyl-L-lysine => Dihydrolipoylprotein. [Glycine cleavage system H]-N6-octanoyl-L-lysine + [Fe-S] cluster scaffold protein carrying a [4Fe-4S]2+ cluster + 2 S-Adenosyl-L-methionine + 2 Reduced [2Fe-2S] ferredoxin + 8 H+ <=> Dihydrolipoylprotein + [Fe-S] cluster scaffold protein + 2 Hydrogen sulfide + 4 Fe2+ + 2 L-Methionine + 2 5'-Deoxyadenosine + 2 Oxidized [2Fe-2S] ferredoxin (R12424, EC 2.8.1.8). Catalysed by lipoyl synthase: LIAS (105293864).
(3) Dihydrolipoylprotein => Enzyme N6-(dihydrolipoyl)lysine. Dihydrolipoylprotein + Lipoyl-carrier protein E2 <=> Glycine cleavage system H + Enzyme N6-(dihydrolipoyl)lysine (R12432, EC 2.3.1.204). Catalysed by lipoyltransferase 1: LIPT1 (105308037).

[Lipoic acid biosynthesis, plants and bacteria, octanoyl-ACP => dihydrolipoyl-E2/H (module M00881, partly present)]
(1) Octanoyl-[acp] => [Lipoyl-carrier protein E2]-N6-octanoyl-L-lysine. Octanoyl-[acp] + Lipoyl-carrier protein E2 <=> [Lipoyl-carrier protein E2]-N6-octanoyl-L-lysine + Acyl-carrier protein (R12427, EC 2.3.1.181). Catalysed by lipoyltransferase 1: LIPT1.
(2) [Lipoyl-carrier protein E2]-N6-octanoyl-L-lysine => Enzyme N6-(dihydrolipoyl)lysine. [Lipoyl-carrier protein E2]-N6-octanoyl-L-lysine + [Fe-S] cluster scaffold protein carrying a [4Fe-4S]2+ cluster + 2 S-Adenosyl-L-methionine + 2 Reduced [2Fe-2S] ferredoxin + 8 H+ <=> Enzyme N6-(dihydrolipoyl)lysine + [Fe-S] cluster scaffold protein + 2 Hydrogen sulfide + 4 Fe2+ + 2 L-Methionine + 2 5'-Deoxyadenosine + 2 Oxidized [2Fe-2S] ferredoxin (R12423, EC 2.8.1.8). Catalysed by lipoyl synthase: LIAS.
(3) From the substrate of step 1: Octanoyl-[acp] => [Glycine cleavage system H]-N6-octanoyl-L-lysine. Reaction R12428 (LIPT2), as in step 1 of module M00883.
(4) [Glycine cleavage system H]-N6-octanoyl-L-lysine => Dihydrolipoylprotein. Reaction R12424 (LIAS), as in step 2 of module M00883.

[Further reactions]
  Links Enzyme N6-(dihydrolipoyl)lysine + 2-Methylpropanoyl-CoA and [Dihydrolipoyllysine-residue (2-methylpropanoyl)transferase] S-(2-methylpropanoyl)dihydrolipoyllysine. 2-Methylpropanoyl-CoA + Enzyme N6-(dihydrolipoyl)lysine <=> CoA + [Dihydrolipoyllysine-residue (2-methylpropanoyl)transferase] S-(2-methylpropanoyl)dihydrolipoyllysine (R02662, EC 2.3.1.168). Catalysed by 2-oxoisovalerate dehydrogenase E2 component (dihydrolipoyl transacylase): DBT (105297597).
  Links Enzyme N6-(dihydrolipoyl)lysine + (S)-2-Methylbutanoyl-CoA and [Dihydrolipoyllysine-residue (2-methylpropanoyl)transferase] S-(2-methylbutanoyl)dihydrolipoyllysine. (S)-2-Methylbutanoyl-CoA + Enzyme N6-(dihydrolipoyl)lysine <=> CoA + [Dihydrolipoyllysine-residue (2-methylpropanoyl)transferase] S-(2-methylbutanoyl)dihydrolipoyllysine (R03174, EC 2.3.1.168). Catalysed by 2-oxoisovalerate dehydrogenase E2 component (dihydrolipoyl transacylase): DBT.
  Links Enzyme N6-(dihydrolipoyl)lysine + 3-Methylbutanoyl-CoA and [Dihydrolipoyllysine-residue (2-methylpropanoyl)transferase] S-(3-methylbutanoyl)dihydrolipoyllysine. 3-Methylbutanoyl-CoA + Enzyme N6-(dihydrolipoyl)lysine <=> CoA + [Dihydrolipoyllysine-residue (2-methylpropanoyl)transferase] S-(3-methylbutanoyl)dihydrolipoyllysine (R04097, EC 2.3.1.168). Catalysed by 2-oxoisovalerate dehydrogenase E2 component (dihydrolipoyl transacylase): DBT.
  2-Oxoglutarate + Thiamin diphosphate => 3-Carboxy-1-hydroxypropyl-ThPP. 2-Oxoglutarate + Thiamin diphosphate <=> 3-Carboxy-1-hydroxypropyl-ThPP + CO2 (R00621, EC 1.2.4.2). Catalysed by 2-oxoglutarate dehydrogenase E1 component: OGDHL (105288949), OGDH (105308752).
  3-Carboxy-1-hydroxypropyl-ThPP + Enzyme N6-(lipoyl)lysine <=> [Dihydrolipoyllysine-residue succinyltransferase] S-succinyldihydrolipoyllysine + Thiamin diphosphate (R03316, EC 1.2.4.2). Catalysed by 2-oxoglutarate dehydrogenase E1 component: OGDHL, OGDH.
  Links Thiamin diphosphate + 3-Methyl-2-oxobutanoic acid and 2-Methyl-1-hydroxypropyl-ThPP. 3-Methyl-2-oxobutanoic acid + Thiamin diphosphate <=> 2-Methyl-1-hydroxypropyl-ThPP + CO2 (R07599, EC 1.2.4.4). Catalysed by 2-oxoisovalerate dehydrogenase E1 component subunit alpha: BCKDHA (105307957); 2-oxoisovalerate dehydrogenase E1 component subunit beta: BCKDHB (105295311).
  Links 2-Methyl-1-hydroxypropyl-ThPP + Enzyme N6-(lipoyl)lysine and Thiamin diphosphate + [Dihydrolipoyllysine-residue (2-methylpropanoyl)transferase] S-(2-methylpropanoyl)dihydrolipoyllysine. 2-Methyl-1-hydroxypropyl-ThPP + Enzyme N6-(lipoyl)lysine <=> [Dihydrolipoyllysine-residue (2-methylpropanoyl)transferase] S-(2-methylpropanoyl)dihydrolipoyllysine + Thiamin diphosphate (R07600, EC 1.2.4.4). Catalysed by 2-oxoisovalerate dehydrogenase E1 component subunit alpha: BCKDHA; 2-oxoisovalerate dehydrogenase E1 component subunit beta: BCKDHB.
  Links Thiamin diphosphate + 4-Methyl-2-oxopentanoate and 3-Methyl-1-hydroxybutyl-ThPP. 4-Methyl-2-oxopentanoate + Thiamin diphosphate <=> 3-Methyl-1-hydroxybutyl-ThPP + CO2 (R07601, EC 1.2.4.4). Catalysed by 2-oxoisovalerate dehydrogenase E1 component subunit alpha: BCKDHA; 2-oxoisovalerate dehydrogenase E1 component subunit beta: BCKDHB.
  Links 3-Methyl-1-hydroxybutyl-ThPP + Enzyme N6-(lipoyl)lysine and Thiamin diphosphate + [Dihydrolipoyllysine-residue (2-methylpropanoyl)transferase] S-(3-methylbutanoyl)dihydrolipoyllysine. 3-Methyl-1-hydroxybutyl-ThPP + Enzyme N6-(lipoyl)lysine <=> [Dihydrolipoyllysine-residue (2-methylpropanoyl)transferase] S-(3-methylbutanoyl)dihydrolipoyllysine + Thiamin diphosphate (R07602, EC 1.2.4.4). Catalysed by 2-oxoisovalerate dehydrogenase E1 component subunit alpha: BCKDHA; 2-oxoisovalerate dehydrogenase E1 component subunit beta: BCKDHB.
  Links Thiamin diphosphate + (S)-3-Methyl-2-oxopentanoic acid and 2-Methyl-1-hydroxybutyl-ThPP. (S)-3-Methyl-2-oxopentanoic acid + Thiamin diphosphate <=> 2-Methyl-1-hydroxybutyl-ThPP + CO2 (R07603, EC 1.2.4.4). Catalysed by 2-oxoisovalerate dehydrogenase E1 component subunit alpha: BCKDHA; 2-oxoisovalerate dehydrogenase E1 component subunit beta: BCKDHB.
  Links 2-Methyl-1-hydroxybutyl-ThPP + Enzyme N6-(lipoyl)lysine and Thiamin diphosphate + [Dihydrolipoyllysine-residue (2-methylpropanoyl)transferase] S-(2-methylbutanoyl)dihydrolipoyllysine. 2-Methyl-1-hydroxybutyl-ThPP + Enzyme N6-(lipoyl)lysine <=> [Dihydrolipoyllysine-residue (2-methylpropanoyl)transferase] S-(2-methylbutanoyl)dihydrolipoyllysine + Thiamin diphosphate (R07604, EC 1.2.4.4). Catalysed by 2-oxoisovalerate dehydrogenase E1 component subunit alpha: BCKDHA; 2-oxoisovalerate dehydrogenase E1 component subunit beta: BCKDHB.
  Thiamin diphosphate + 2-Oxoadipate => 4-Carboxy-1-hydroxybutyryl-ThPP. 2-Oxoadipate + Thiamin diphosphate <=> 4-Carboxy-1-hydroxybutyryl-ThPP + CO2 (R13166, EC 1.2.4.-). Catalysed by 2-oxoadipate dehydrogenase E1 component: DHTKD1 (105291706).
  4-Carboxy-1-hydroxybutyryl-ThPP + Enzyme N6-(lipoyl)lysine <=> [Dihydrolipoyllysine-residue succinyltransferase] S-glutaryldihydrolipoyllysine + Thiamin diphosphate (R13167, EC 1.2.4.-). Catalysed by 2-oxoadipate dehydrogenase E1 component: DHTKD1.
  [Dihydrolipoyllysine-residue succinyltransferase] S-glutaryldihydrolipoyllysine => Enzyme N6-(dihydrolipoyl)lysine + Glutaryl-CoA. Glutaryl-CoA + Enzyme N6-(dihydrolipoyl)lysine <=> CoA + [Dihydrolipoyllysine-residue succinyltransferase] S-glutaryldihydrolipoyllysine (R02571, EC 2.3.1.61). Catalysed by 2-oxoglutarate dehydrogenase E2 component (dihydrolipoamide succinyltransferase): DLST (105299225).
  [Dihydrolipoyllysine-residue succinyltransferase] S-succinyldihydrolipoyllysine => Succinyl-CoA + Enzyme N6-(dihydrolipoyl)lysine. Succinyl-CoA + Enzyme N6-(dihydrolipoyl)lysine <=> CoA + [Dihydrolipoyllysine-residue succinyltransferase] S-succinyldihydrolipoyllysine (R02570, EC 2.3.1.61). Catalysed by 2-oxoglutarate dehydrogenase E2 component (dihydrolipoamide succinyltransferase): DLST.
  Lipoyl-AMP => Enzyme N6-(lipoyl)lysine. Lipoyl-AMP + Lipoyl-carrier protein E2 <=> Enzyme N6-(lipoyl)lysine + AMP (R12450). Catalysed by lipoyltransferase 1: LIPT1.

[Modules complete in this genome]
  Glycine cleavage system (M00621)
  Pyruvate oxidation, pyruvate => acetyl-CoA (M00307)
  Lipoic acid biosynthesis, eukaryotes, octanoyl-ACP => dihydrolipoyl-H (M00882)
  Lipoic acid biosynthesis, animals and bacteria, octanoyl-ACP => dihydrolipoyl-H => dihydrolipoyl-E2 (M00883)
